Gut microbiome atlas model msp_1436: D-Glutamine and D-glutamate metabolism
Organism: unclassified Collinsella (metagenomic species pangenome msp_1436)
3 reactions.
The model file names no subsystems; reactions are grouped by the subsystem or pathway that their identifiers have in BiGG, VMH, KEGG or MetaCyc, so a group may be only a fragment of its pathway.

1. L-Glutamate racemase, EC 5.1.1.3
   L-Glutamate <=> D-Glutamate  (cytosol)

2. UDP-N-acetylmuramoyl-L-alanine:D-glutamate ligase(ADP-forming), EC 6.3.2.9
   ATP + D-Glutamate + UDP-N-acetylmuramoyl-L-alanine => ADP + Phosphate + H+ + UDP-N-acetylmuramoyl-L-alanyl-D-glutamate  (cytosol)

3. UDP-N-acetylmuramate:L-alanine ligase (ADP-forming), EC 6.3.2.8
   ATP + L-Alanine + UDP-MurNAc => ADP + Phosphate + H+ + UDP-N-acetylmuramoyl-L-alanine  (cytosol)